# Other glycan degradation - Cryobacterium arcticum
KEGG pathway cart00511
Organism: Cryobacterium arcticum (Prokaryotes > Bacteria > Actinomycetota > Cryobacterium)
The steps and any description are KEGG's general ones. This genome's genes are matched to them by orthology.
Class: Metabolism > Glycan biosynthesis and metabolism

Genes
* PA27867_0568: Alpha-mannosidase [K01191; EC 3.2.1.24]
* PA27867_1493: beta-mannosidase [K01192; EC 3.2.1.25]
